Metabolic network rhea_SOYBN of Glycine max (Soybean) (Glycine hispida): one group of reactions.

- phenylalanine ammonia-lyase: (E)-cinnamate + NH4(+) <=> L-phenylalanine [generic compartment 1]. Genes: PAL1.2
- 4-hydroxy-tetrahydrodipicolinate synthase: (2S,4S)-4-hydroxy-2,3,4,5-tetrahydrodipicolinate + H(+) + H2O <=> pyruvate + L-aspartate 4-semialdehyde [generic compartment 1]. Genes: DHPS1

Group: Lyases: carbon-nitrogen lyases (EC 4.3)
